Protoheme biosynthesis in Cohnella fermenti

Class: Porphyrin-containing compound metabolism. Proteins placed by automatic annotation (unreviewed entries).

Member: coproporphyrinogen III oxidase (coproporphyrin-forming) (EC 1.3.3.15). Genes: hemG (E6C55_11395, A0A4S4BXI7)
  coproporphyrinogen III + 3 O2 = coproporphyrin III + 3 H2O2 [RHEA:43436]
Member: coproporphyrin ferrochelatase (EC 4.99.1.9). Genes: hemH (E6C55_11390, A0A4S4BXJ0)
  Fe-coproporphyrin III + 2 H(+) = coproporphyrin III + Fe(2+) [RHEA:49572]
